L-phenylalanine degradation in Micromonospora parathelypteridis

Class: Amino-acid degradation. Proteins placed by automatic annotation (unreviewed entries).

Other members. Genes: HNR20_002454 (A0A840W0X3)
